GMP biosynthesis in Parahaliea maris

Class: Purine metabolism. Proteins placed by automatic annotation (unreviewed entries).

Sub-pathway: GMP from XMP (L-Gln route)
Step 1 of 1: GMP synthase (glutamine-hydrolyzing) (EC 6.3.5.2). Genes: guaA (FV139_00330, A0A5C9A4Y1)
  XMP + L-glutamine + ATP + H2O = GMP + L-glutamate + AMP + diphosphate + 2 H(+) [RHEA:11680]
